DTTP biosynthesis in Polaribacter irgensii 23-P

Class: Pyrimidine metabolism. Proteins placed by automatic annotation (unreviewed entries).

Member: thymidylate synthase (EC 2.1.1.45). Genes: thyA (PI23P_08935, A4BZZ6)
  dUMP + (6R)-5,10-methylene-5,6,7,8-tetrahydrofolate = 7,8-dihydrofolate + dTMP [RHEA:12104]
